Pathway: Oxidative phosphorylation - Rhizobium rhizogenes K84
KEGG pathway ara00190
Organism: Rhizobium rhizogenes K84 (Prokaryotes > Bacteria > Alphaproteobacteria > Rhizobium)
Projected from a reference pathway through KEGG orthologs, so not all of it need apply to this organism.
Class: Metabolism > Energy metabolism

Reactions
* Ubiquinone + NADH + H+ => Ubiquinol + NAD+. Ubiquinone + NADH + H+ + 4 H+ <=> Ubiquinol + NAD+ + 4 H+ (R11945, EC 7.1.1.2). Catalysed by NADH-quinone oxidoreductase subunit A: nuoA1 (Arad_1842); NADH-quinone oxidoreductase subunit B: nuoB1 (Arad_1843); NADH-quinone oxidoreductase subunit C: nuoC1 (Arad_1844).

Modules complete in this genome
* Cytochrome bd ubiquinol oxidase (M00153)
* NADH:quinone oxidoreductase, prokaryotes (M00144)
* Succinate dehydrogenase, prokaryotes (M00149)
* Cytochrome bc1 complex respiratory unit (M00151)
* Cytochrome c oxidase, prokaryotes (M00155)
* Cytochrome o ubiquinol oxidase (M00417)
* F-type ATPase, prokaryotes and chloroplasts (M00157)
